Pathway: Glycerophospholipid metabolism - Xanthomonas euvesicatoria pv. citrumelo F1
KEGG pathway xax00564
Organism: Xanthomonas euvesicatoria pv. citrumelo F1 (Prokaryotes > Bacteria > other Gammaproteobacteria > Xanthomonas)
Derived from the reference map by orthology, which does not show that the pathway is active here.
Class: Metabolism > Lipid metabolism

## Phosphatidylethanolamine (PE) biosynthesis, PA => PS => PE (module M00093, complete in this genome)
Step 1: Phosphatidate => CDP-diacylglycerol. CTP + Phosphatidate <=> Diphosphate + CDP-diacylglycerol (R01799, EC 2.7.7.41). Catalysed by phosphatidate cytidylyltransferase: XACM_0513, cdsA (XACM_1404).
Step 2: CDP-diacylglycerol => Phosphatidylserine. CDP-diacylglycerol + L-Serine <=> CMP + Phosphatidylserine (R01800, EC 2.7.8.8). Catalysed by CDP-diacylglycerol---serine O-phosphatidyltransferase: pssA (XACM_2152), pssA (XACM_3460).
Step 3: Phosphatidylserine => Phosphatidylethanolamine. Phosphatidylserine <=> Phosphatidylethanolamine + CO2 (R02055, EC 4.1.1.65). Catalysed by phosphatidylserine decarboxylase: psd (XACM_2669).

## Further reactions
- 1,2-Diacyl-sn-glycerol => Phosphatidate. ATP + 1,2-Diacyl-sn-glycerol <=> ADP + Phosphatidate (R02240, EC 2.7.1.107). Catalysed by diacylglycerol kinase (ATP): dgkA (XACM_0835).
- Phosphatidylcholine => Choline phosphate + 1,2-Diacyl-sn-glycerol. Phosphatidylcholine + H2O <=> 1,2-Diacyl-sn-glycerol + Choline phosphate (R01312, EC 3.1.4.3). Catalysed by phospholipase C: phlN1 (XACM_1007), phlN2 (XACM_3079).
- Phosphatidylcholine => 1-Acyl-sn-glycero-3-phosphocholine. Phosphatidylcholine + H2O <=> 1-Acyl-sn-glycero-3-phosphocholine + Fatty acid (R01315, EC 3.1.1.4). Catalysed by phospholipase A1/A2: pldA (XACM_1452).
- Phosphatidylcholine => 2-Acyl-sn-glycero-3-phosphocholine. Phosphatidylcholine + H2O <=> 2-Acyl-sn-glycero-3-phosphocholine + Fatty acid (R01316, EC 3.1.1.32). Catalysed by phospholipase A1/A2: pldA.
- sn-Glycero-3-phosphocholine => sn-Glycerol 3-phosphate + Choline. sn-Glycero-3-phosphocholine + H2O <=> Choline + sn-Glycerol 3-phosphate (R01030, EC 3.1.4.46). Catalysed by glycerophosphoryl diester phosphodiesterase: XACM_1113, XACM_4255.
- sn-Glycerol 3-phosphate <=> Glycerone phosphate. sn-Glycerol 3-phosphate + NAD+ <=> Glycerone phosphate + NADH + H+ (R00842, EC 1.1.1.94). Catalysed by glycerol-3-phosphate dehydrogenase (NAD(P)+): gpsA (XACM_0207).
- 1-Acyl-sn-glycerol 3-phosphate => Phosphatidate. Phosphatidate + CoA <=> 1-Acyl-sn-glycerol 3-phosphate + Acyl-CoA (R02241, EC 2.3.1.51). Catalysed by 1-acyl-sn-glycerol-3-phosphate acyltransferase: XACM_3967.
- sn-Glycerol 3-phosphate <=> Glycerone phosphate. sn-Glycerol 3-phosphate + NADP+ <=> Glycerone phosphate + NADPH + H+ (R00844, EC 1.1.1.94). Catalysed by glycerol-3-phosphate dehydrogenase (NAD(P)+): gpsA.
- sn-Glycerol 3-phosphate <=> Glycerone phosphate. sn-Glycerol 3-phosphate + FAD <=> Glycerone phosphate + FADH2 (R00848, EC 1.1.5.3). Catalysed by glycerol-3-phosphate dehydrogenase: glpD (XACM_0348).
- sn-Glycerol 3-phosphate => 1-Acyl-sn-glycerol 3-phosphate. sn-Glycerol 3-phosphate + Acyl-CoA <=> 1-Acyl-sn-glycerol 3-phosphate + CoA (R00851, EC 2.3.1.15). Catalysed by glycerol-3-phosphate O-acyltransferase: plsB (XACM_4141).
- Phosphatidylserine => 2-Acyl-sn-glycero-3-phosphoserine. Phosphatidylserine + H2O <=> 2-Acyl-sn-glycero-3-phosphoserine + Fatty acid (R04034, EC 3.1.1.32). Catalysed by phospholipase A1/A2: pldA.
- Phosphatidylethanolamine => Ethanolamine phosphate + 1,2-Diacyl-sn-glycerol. Phosphatidylethanolamine + H2O <=> 1,2-Diacyl-sn-glycerol + Ethanolamine phosphate (R02052, EC 3.1.4.3). Catalysed by phospholipase C: phlN1, phlN2.
- Ethanolamine <=> Acetaldehyde. Ethanolamine <=> Acetaldehyde + Ammonia (R00749, EC 4.3.1.7). Catalysed by ethanolamine ammonia-lyase large subunit: eutA (XACM_2373); ethanolamine ammonia-lyase small subunit: eutC (XACM_2374).
- Phosphatidylethanolamine => 1-Acyl-sn-glycero-3-phosphoethanolamine. Phosphatidylethanolamine + H2O <=> 1-Acyl-sn-glycero-3-phosphoethanolamine + Fatty acid (R02053, EC 3.1.1.4). Catalysed by phospholipase A1/A2: pldA.
- sn-Glycero-3-phosphoethanolamine => Ethanolamine + sn-Glycerol 3-phosphate. sn-Glycero-3-phosphoethanolamine + H2O <=> Ethanolamine + sn-Glycerol 3-phosphate (R01470, EC 3.1.4.46). Catalysed by glycerophosphoryl diester phosphodiesterase: XACM_1113, XACM_4255.
- Phosphatidylethanolamine => 2-Acyl-sn-glycero-3-phosphoethanolamine. Phosphatidylethanolamine + H2O <=> 2-Acyl-sn-glycero-3-phosphoethanolamine + Fatty acid (R02054, EC 3.1.1.32). Catalysed by phospholipase A1/A2: pldA.
- CDP-diacylglycerol => Phosphatidylglycerophosphate. CDP-diacylglycerol + sn-Glycerol 3-phosphate <=> CMP + Phosphatidylglycerophosphate (R01801, EC 2.7.8.5). Catalysed by CDP-diacylglycerol---glycerol-3-phosphate 3-phosphatidyltransferase: pgsA (XACM_2201).
- Phosphatidylglycerol => 1,2-Diacyl-sn-glycerol + 1,2-Diacyl-sn-glycerol. Phosphatidylglycerol + H2O <=> 1,2-Diacyl-sn-glycerol + sn-Glycerol 3-phosphate (R02027, EC 3.1.4.3). Catalysed by phospholipase C: phlN1, phlN2.
- Phosphatidylglycerol => Cardiolipin. 2 Phosphatidylglycerol <=> Cardiolipin + Glycerol (R07390, EC 2.7.8.-). Catalysed by cardiolipin synthase A/B: cls (XACM_0016), cls (XACM_4023), cls (XACM_4186).
- Phosphatidylglycerol => Cardiolipin. Phosphatidylglycerol + Phosphatidylethanolamine <=> Cardiolipin + Ethanolamine (R11062, EC 2.7.8.-). Catalysed by cardiolipin synthase C: cls (XACM_2812).

## Modules complete in this genome
- Phosphatidylethanolamine (PE) biosynthesis, PA => PS => PE (M00093)
